Clusters of the STRING functional association network
Organism: Klebsiella oxytoca

Mixed, incl. Allophanate hydrolase subunit 2, and Allophanate hydrolase subunit 1: nei, pxpA, AKL37434.1, kipI_2, ybgI
Mixed, incl. Glutathione S-transferase, C-terminal domain, and Acetyltransferase (GNAT) domain: AKL35232.1, AKL35233.1, AKL35234.1, AKL35235.1, AKL35237.1
Mixed, incl. Cell aggregation, and Lipoprotein: cpxP, AKL33724.1, AKL38736.1, AKL33809.1, wecH, AKL33898.1, uspB, AKL33999.1, AKL34048.1, damX, yccS_4, aaeX, aaeA, aaeB_2, yhcO, yhcN, ycfR_2-2, AKL34450.1, ygdR_1, AKL34866.1, AKL35057.1, AKL35130.1, AKL38809.1, AKL35158.1, rcsC, AKL35328.1, yeeA, AKL35580.1, AKL35714.1, ydgK, cnu, AKL36030.1, tus, ydgH, AKL36095.1, AKL36721.1, AKL36762.1, AKL36775.1, bhsA_1-2, thiK, lpoB, AKL36923.1, AKL36924.1, yceB, bssS, opgC, AKL37213.1, AKL37747.1, hha_2, AKL37858.1, rcsF, AKL38958.1, AKL38132.1, secM, trpR, AKL38304.1, AKL38604.1, yjdC, pspG
Mostly uncharacterized, incl. Cell aggregation, and HHA superfamily: cpxP, AKL33724.1, AKL38736.1, AKL33809.1, AKL33898.1, uspB, AKL33999.1, AKL34048.1, damX, yccS_4, aaeX, aaeA, aaeB_2, yhcO, ycfR_2-2, AKL34450.1, AKL34866.1, AKL35057.1, AKL35130.1, AKL35158.1, rcsC, AKL35328.1, yeeA, AKL35580.1, AKL35714.1, ydgK, cnu, tus, ydgH, AKL36095.1, AKL36762.1, yceB, bssS, AKL37213.1, AKL37747.1, hha_2, rcsF, AKL38958.1, AKL38132.1, secM, trpR, AKL38604.1, yjdC, pspG
Mixed, incl. Lipoprotein, and FUSC-like inner membrane protein yccS: AKL33724.1, AKL38736.1, AKL33809.1, AKL33898.1, AKL33999.1, AKL34048.1, yccS_4, AKL34450.1, AKL34866.1, AKL35130.1, AKL35158.1, rcsC, yeeA, AKL35714.1, AKL36095.1, AKL36762.1, yceB, bssS, AKL37213.1, rcsF, AKL38958.1, AKL38132.1, secM, trpR
Mostly uncharacterized, incl. FUSC-like inner membrane protein yccS, and Fusaric acid resistance protein family: AKL33724.1, AKL38736.1, AKL33809.1, AKL33898.1, AKL34048.1, yccS_4, AKL34450.1, AKL34866.1, AKL35130.1, AKL35158.1, yeeA, AKL36095.1, AKL36762.1, bssS, AKL37213.1, AKL38958.1, secM
Mostly uncharacterized, incl. Type II secretion system pilotin lipoprotein (PulS_OutS), and Protein of unknown function (DUF1375): AKL33724.1, AKL38736.1, AKL33809.1, AKL34048.1, AKL34450.1, AKL35158.1, AKL36095.1, AKL36762.1, bssS, AKL38958.1, secM
Mixed, incl. Protein of unknown function (DUF1375), and Regulation of single-species biofilm formation: AKL38736.1, AKL34450.1, AKL35158.1, AKL36762.1, bssS, secM
Mixed, incl. FUSC-like inner membrane protein yccS, and Fusaric acid resistance protein family: AKL33898.1, yccS_4, AKL34866.1, AKL35130.1, yeeA, AKL37213.1
Mixed, incl. Repressor, and Lipoprotein: AKL33999.1, AKL35714.1, yceB, AKL38132.1, trpR
Mixed, incl. HHA superfamily, and Response to organic substance: cpxP, uspB, damX, yhcO, ycfR_2-2, AKL35057.1, AKL35328.1, AKL35580.1, ydgK, cnu, tus, ydgH, AKL37747.1, hha_2, AKL38604.1, yjdC, pspG
Mixed, incl. HHA superfamily, and DNA-templated DNA replication: AKL35057.1, AKL35328.1, AKL35580.1, tus, ydgH, AKL37747.1, hha_2, AKL38604.1
Mixed, incl. HHA superfamily, and Response to alcohol: uspB, yhcO, ydgK, cnu, yjdC
Mixed, incl. Acyltransferase family, and Dodecin-like: wecH, yhcN, ygdR_1, AKL38809.1, AKL36030.1, AKL36721.1, AKL36775.1, bhsA_1-2, opgC, AKL37858.1, AKL38304.1
Mixed, incl. Acyltransferase family, and Protein of unknown function (DUF1176): wecH, AKL38809.1, AKL36721.1, opgC, AKL37858.1, AKL38304.1
Sugar transport-related sRNA regulator N-term, and Protein of unknown function DUF805: AKL33810.1, yobD, AKL37784.1, sgrR_3, AKL38433.1
Copper ion transport, and Amino acid export across plasma membrane: alaE, AKL35005.1, yobA, AKL35677.1, AKL35678.1
Mixed, incl. Bacterial protein of unknown function (DUF903), and CsbD-like: AKL33365.1, AKL34280.1, yqjE, elaB, AKL34283.1, AKL38782.1, elaB_2, AKL36111.1, AKL38872.1, ygdR_1-2, ompX, AKL38214.1, osmY_1-2
DUF883 N-terminal domain, and Coiled coil: AKL34280.1, yqjE, elaB, AKL34283.1, elaB_2
RNA polymerase, and Transcription termination: rpoC, rpoB, nusG, rho, rpoZ, rpoH, rpoA, greA, nusA, rpoD
CsbD-like, and Bacterial protein of unknown function (DUF903): AKL33365.1, AKL36111.1, ygdR_1-2, AKL38214.1, osmY_1-2
Mixed, incl. Cellular response to cadmium ion, and Pantothenate biosynthesis: panM, AKL35043.1, fadL, AKL35786.1, AKL37877.1
RNA polymerase: rpoC, rpoB, rpoZ, rpoA, rpoD
Mostly uncharacterized, incl. Gram-negative porin, and Nucleoid: yijD, fabR, ftsN, rraA, yihD, AKL33667.1, yieM, zapB, uspA_1, yhcB, stpA, AKL35204.1, yfbU, AKL35442.1, yeeX, AKL35560.1, uspA_2, yecM, AKL35663.1, hns, AKL38866.1, ompN, yiiS_2, tolA_1, ompA_1, lapB, yciS, AKL36734.1, AKL36920.1, hspQ, helD, matP, AKL37203.1, mukB, mukE, mukF, smtA, bhsA_4, ybgE, AKL37439.1, AKL37741.1, phoE, crl, frsA, AKL38028.1, AKL38068.1, slt, AKL38278.1, ytfK, ytfJ, AKL38544.1, AKL38584.1
Mixed, incl. Gram-negative porin, and DNA condensation: zapB, uspA_1, yhcB, stpA, AKL35442.1, yeeX, AKL35560.1, uspA_2, AKL35663.1, hns, AKL38866.1, ompN, tolA_1, ompA_1, lapB, yciS, hspQ, helD, matP, AKL37203.1, mukB, mukE, mukF, smtA, bhsA_4, phoE, slt, AKL38278.1, AKL38584.1
Mixed, incl. Gram-negative porin, and DNA condensation: zapB, uspA_1, yhcB, AKL35442.1, yeeX, AKL35560.1, uspA_2, hns, AKL38866.1, ompN, tolA_1, ompA_1, hspQ, helD, matP, AKL37203.1, mukB, mukE, mukF, smtA, bhsA_4, phoE, AKL38278.1, AKL38584.1
Mixed, incl. Gram-negative porin, and Universal stress protein family: zapB, uspA_1, yhcB, AKL35442.1, AKL35560.1, uspA_2, hns, AKL38866.1, helD, AKL37203.1, bhsA_4, AKL38278.1
Mixed, incl. Gram-negative porin, and AAA domain: AKL35442.1, AKL35560.1, uspA_2, helD, AKL37203.1, bhsA_4, AKL38278.1
Mixed, incl. UspA, and Domain in histone-like proteins of HNS family: zapB, uspA_1, yhcB, hns, AKL38866.1
DNA condensation, and tRNA (uracil) methyltransferase activity: matP, mukB, mukE, mukF, smtA
Mostly uncharacterized, incl. Protein of unknown function (DUF406) , and DNA replication initiation: yihD, AKL33667.1, yieM, AKL35204.1, yfbU, yecM, yiiS_2, AKL36734.1, AKL36920.1, ybgE, AKL37439.1, AKL37741.1, crl, frsA, AKL38028.1, AKL38068.1, ytfK, ytfJ, AKL38544.1
Mostly uncharacterized, incl. Uncharacterised protein family (UPF0227), and Cellular response to phosphate starvation: yihD, AKL33667.1, yieM, AKL36734.1, AKL36920.1, crl, frsA, AKL38028.1, AKL38068.1, ytfK, ytfJ
Mixed, incl. Uncharacterised protein family (UPF0227), and Cellular response to phosphate starvation: AKL36734.1, AKL36920.1, crl, frsA, ytfK, ytfJ
Mixed, incl. DNA replication initiation, and Protein of unknown function (DUF406): AKL35204.1, yecM, ybgE, AKL37741.1, AKL38544.1
Mixed, incl. Putative sugar diacid recognition, and Winged helix-turn-helix DNA-binding: AKL34214.1, AKL34247.1, AKL38819.1, cdaR_1, setA
Mostly uncharacterized, incl. DNA modification, and Single-stranded RNA binding: hemX, hemY, yifE, metJ, yihI, AKL34058.1, slyX, smg, nlpI, AKL34344.1, yqiC, mutH, syd, rpoE, rseA, rseB, AKL35019.1, mltF_1, AKL35213.1, dedD, cvpA, yfbV, AKL35320.1, AKL38817.1, yejK, proQ, AKL35693.1, fadR_2, yciU, cysB, AKL36861.1, zapC, ycaD_2, seqA, AKL37457.1, ybeD, AKL37795.1, AKL38024.1, rraB
Mostly uncharacterized, incl. DNA modification, and Single-stranded RNA binding: yifE, metJ, yihI, AKL34058.1, slyX, smg, nlpI, yqiC, mutH, syd, AKL35213.1, dedD, cvpA, yfbV, AKL35320.1, AKL38817.1, yejK, proQ, AKL35693.1, fadR_2, yciU, AKL36861.1, zapC, ycaD_2, seqA, AKL37457.1, ybeD, AKL37795.1, AKL38024.1, rraB
Mostly uncharacterized, incl. D12 class N6 adenine-specific DNA methyltransferase, and Single-stranded RNA binding: yifE, metJ, yihI, AKL34058.1, slyX, nlpI, mutH, syd, AKL35213.1, yfbV, AKL35320.1, AKL38817.1, yejK, proQ, AKL35693.1, fadR_2, yciU, AKL36861.1, zapC, ycaD_2, seqA, AKL37457.1, ybeD, AKL37795.1, rraB
Mostly uncharacterized, incl. Gluconokinase activity, and DNA replication inhibitor: metJ, yihI, slyX, nlpI, mutH, syd, yfbV, AKL35320.1, AKL38817.1, yejK, fadR_2, seqA, ybeD, rraB
Mixed, incl. DNA replication inhibitor, and Regulation of fatty acid metabolic process: metJ, yihI, mutH, syd, yfbV, fadR_2, seqA
